A KEGG organism pathway
Organism: Drosophila simulans (Eukaryotes > Animals > Insects > Diptera)
Projected from a reference pathway through KEGG orthologs, so not all of it need apply to this organism.

[Reactions]
Phenylpyruvate <=> L-Phenylalanine. L-Phenylalanine + 2-Oxoglutarate <=> Phenylpyruvate + L-Glutamate (R00694, EC 2.6.1.1, 2.6.1.5). Catalysed by tyrosine aminotransferase: Dsim_GD17166 (Dsimw501_GD17166); aspartate aminotransferase, cytoplasmic: Dsim_GD11164 (Dsimw501_GD11164); aspartate aminotransferase, mitochondrial: Dsim_GD22881 (Dsimw501_GD22881).
Phenylpyruvate => 2-Hydroxyphenylacetate. Phenylpyruvate + Oxygen <=> 2-Hydroxyphenylacetate + CO2 (R01372, EC 1.13.11.27). Catalysed by 4-hydroxyphenylpyruvate dioxygenase: Dsim_GD12185 (Dsimw501_GD12185).
Phenylacetaldehyde <=> Phenylacetic acid. Phenylacetaldehyde + NAD+ + H2O <=> Phenylacetic acid + NADH + H+ (R02536, EC 1.2.1.5). Catalysed by aldehyde dehydrogenase (NAD(P)+): Dsim_GD10252 (Dsimw501_GD10252).
Phenylacetaldehyde <=> Phenylacetic acid. Phenylacetaldehyde + NADP+ + H2O <=> Phenylacetic acid + NADPH + H+ (R02537, EC 1.2.1.5). Catalysed by aldehyde dehydrogenase (NAD(P)+): Dsim_GD10252.
L-Phenylalanine => Phenethylamine. L-Phenylalanine <=> Phenethylamine + CO2 (R00699, EC 4.1.1.28). Catalysed by aromatic-L-amino-acid/L-tryptophan decarboxylase: Dsim_Ddc (Dsimw501_GD21778).
L-Phenylalanine => L-Tyrosine. Tetrahydrobiopterin + L-Phenylalanine + Oxygen <=> Dihydrobiopterin + L-Tyrosine + H2O (R01795, EC 1.14.16.1). Catalysed by phenylalanine-4-hydroxylase: Dsim_GD14035 (Dsimw501_GD14035).

[Compounds on the reference map, across all species]
Pyruvate; Acetyl-CoA; Succinate; L-Phenylalanine; L-Tyrosine; Acetaldehyde; Succinyl-CoA; Fumarate; Phenylpyruvate; trans-Cinnamate; Benzoyl-CoA; Phenylacetyl-CoA; 2-Hydroxy-2,4-pentadienoate; Phenylacetaldehyde; 4-Hydroxyphenylacetate; 3-(2-Hydroxyphenyl)propanoate; trans-2-Hydroxycinnamate; alpha-Oxo-benzeneacetic acid; 3-Oxoadipyl-CoA; D-Phenylalanine; 2-Phenylacetamide; 2-Hydroxy-3-phenylpropenoate; N-Acetyl-L-phenylalanine; 4-Hydroxy-2-oxopentanoate; 3-(2,3-Dihydroxyphenyl)propanoate; Phenylacetylglutamine; 2-Hydroxy-6-oxonona-2,4-diene-1,9-dioate; Phenethylamine; 3-Hydroxyphenylacetate; Phenylacetylglycine; Phenyllactate; Phenylpropanoate; 2-Hydroxyphenylacetate; Phenylethyl alcohol; 2,6-Dihydroxyphenylacetate; Phenylacetic acid; 3-(3-Hydroxyphenyl)propanoic acid; cis-3-(Carboxy-ethyl)-3,5-cyclo-hexadiene-1,2-diol; trans-3-Hydroxycinnamate; cis-3-(3-Carboxyethenyl)-3,5-cyclohexadiene-1,2-diol; trans-2,3-Dihydroxycinnamate; 2-Hydroxy-6-ketononatrienedioate; 5-Carboxy-2-pentenoyl-CoA; (3S)-3-Hydroxyadipyl-CoA; Phenylglyoxylyl-CoA; 3-Oxo-5,6-dehydrosuberyl-CoA; 3-Oxo-5,6-dehydrosuberyl-CoA semialdehyde; 2-Oxepin-2(3H)-ylideneacetyl-CoA; 2-(1,2-Epoxy-1,2-dihydrophenyl)acetyl-CoA

This pathway is Phenylalanine metabolism - Drosophila simulans.
KEGG pathway dsi00360
Class: Metabolism > Amino acid metabolism

[Related pathways]
Glycolysis / Gluconeogenesis; Citrate cycle (TCA cycle); Tyrosine metabolism; Phenylalanine, tyrosine and tryptophan biosynthesis
